Methionine and cysteine metabolism in Coprococcus eutactus ERR1022301
Subsystem of AGORA2 Coprococcus eutactus ERR1022301, a genome-scale metabolic model of Coprococcus eutactus ERR1022301, version 2.01. It holds 15 reactions and 16 genes.

1. Methyltransferase (5MTHCYST), EC 2.1.1.-
   5 Methyltetrahydropteroyltri L glutamate + S-Adenosyl-L-homocysteine + H+ <-> S-Adenosyl-L-methionine + Tetrahydropteroyltri L glutamate  (cytosol)
   Genes: ERR1022301.contigs.RAST.CDS.723

2. S-adenosylhomocysteine nucleosidase reversible (AHCYSNS_r), EC 3.2.2.9
   S-Adenosyl-L-homocysteine + H2O <-> Adenine + S-Ribosyl-L-homocysteine  (cytosol)
   Genes: (ERR1022301.contigs.RAST.CDS.682 or ERR1022301.contigs.RAST.CDS.1559) and (ERR1022301.contigs.RAST.CDS.682 or ERR1022301.contigs.RAST.CDS.1559)

3. S-ribosylhomocysteine cleavage enzyme (RHCCE), EC 4.4.1.21
   S-Ribosyl-L-homocysteine -> 4,5-dihydroxy-2,3-pentanedione + L-homocysteine  (cytosol)
   Genes: ERR1022301.contigs.RAST.CDS.1558

4. O-Acetyl-L-homoserine acetate-lyase (AHSERL3), EC 2.5.1.49
   O-Acetyl-L-homoserine + Reduced thioredoxin + thiosulfate(2-) <-> Acetate + H+ + L-homocysteine + Sulfite + Oxidized thioredoxin  (cytosol)
   Genes: ERR1022301.contigs.RAST.CDS.2697 or ERR1022301.contigs.RAST.CDS.1639 or ERR1022301.contigs.RAST.CDS.903 or ERR1022301.contigs.RAST.CDS.931

5. cysteine synthase (Thiosulfate) (CYSS3r), EC 2.5.1.47
   O-Acetyl-L-serine + Reduced thioredoxin + thiosulfate(2-) <-> Acetate + L-cysteine + H+ + Sulfite + Oxidized thioredoxin  (cytosol)
   Genes: ERR1022301.contigs.RAST.CDS.891 or ERR1022301.contigs.RAST.CDS.1638 or ERR1022301.contigs.RAST.CDS.83

6. Cysteine Desulfhydrase (CYSDS), EC 4.4.1.1
   L-cysteine + H2O -> Hydrogen sulfide + Ammonium + Pyruvate  (cytosol)
   Genes: ERR1022301.contigs.RAST.CDS.921

7. O-acetylhomoserine (thiol)-lyase (AHSERL2), EC 2.5.1.49
   O-Acetyl-L-homoserine + Hydrogen sulfide -> Acetate + H+ + L-homocysteine  (cytosol)
   Genes: ERR1022301.contigs.RAST.CDS.931 or ERR1022301.contigs.RAST.CDS.2697 or ERR1022301.contigs.RAST.CDS.903 or ERR1022301.contigs.RAST.CDS.1639

8. 5-MethyltetrahydrofolateL-homocysteine S-methyltransferase (METSr), EC 2.1.1.13
   5-Methyltetrahydrofolate + L-homocysteine <-> H+ + L-methionine + 5,6,7,8-Tetrahydrofolate  (cytosol)
   Genes: ERR1022301.contigs.RAST.CDS.2725

9. Methionine Adenosyltransferase (METAT), EC 2.5.1.6
   ATP + H2O + L-methionine -> S-Adenosyl-L-methionine + phosphate + Diphosphate  (cytosol)
   Genes: ERR1022301.contigs.RAST.CDS.2133

10. 5 methyltetrahydropteroyltriglutamate homocysteine S methyltransferase (MTHPTGHM), EC 2.1.1.14
   5 Methyltetrahydropteroyltri L glutamate + L-homocysteine -> L-methionine + Tetrahydropteroyltri L glutamate  (cytosol)
   Genes: ERR1022301.contigs.RAST.CDS.723

11. cysteine synthase (CYSS), EC 2.5.1.47
   O-Acetyl-L-serine + Hydrogen sulfide -> Acetate + L-cysteine + H+  (cytosol)
   Genes: ERR1022301.contigs.RAST.CDS.891 or ERR1022301.contigs.RAST.CDS.1638 or ERR1022301.contigs.RAST.CDS.83

12. O-succinylhomoserine lyase (H2S), irreversible (SHSL2), EC 4.2.99.9
   Hydrogen sulfide + O-Succinyl-L-homoserine -> H+ + L-homocysteine + Succinate  (cytosol)
   Genes: ERR1022301.contigs.RAST.CDS.903 or ERR1022301.contigs.RAST.CDS.1639 or ERR1022301.contigs.RAST.CDS.2697 or ERR1022301.contigs.RAST.CDS.931

13. cystathionine b-lyase (CYSTL), EC 4.4.1.8
   L-cystathionine + H2O -> L-homocysteine + Ammonium + Pyruvate  (cytosol)
   Genes: ERR1022301.contigs.RAST.CDS.921

14. homoserine O-succinyltransferase (HSST), EC 2.3.1.46
   L-homoserine + Succinyl-CoA -> CoA + O-Succinyl-L-homoserine  (cytosol)
   Genes: ERR1022301.contigs.RAST.CDS.1359

15. Serine acetyltransferase (EC 2.3.1.30) (SERATi)
   Acetyl-CoA + L-serine -> O-Acetyl-L-serine + CoA  (cytosol)
   Genes: ERR1022301.contigs.RAST.CDS.1700

Genes: ERR1022301.contigs.RAST.CDS.723, ERR1022301.contigs.RAST.CDS.682, ERR1022301.contigs.RAST.CDS.1559, ERR1022301.contigs.RAST.CDS.931, ERR1022301.contigs.RAST.CDS.2697, ERR1022301.contigs.RAST.CDS.903, ERR1022301.contigs.RAST.CDS.1639, ERR1022301.contigs.RAST.CDS.921, ERR1022301.contigs.RAST.CDS.891, ERR1022301.contigs.RAST.CDS.1638, ERR1022301.contigs.RAST.CDS.83, ERR1022301.contigs.RAST.CDS.1359, ERR1022301.contigs.RAST.CDS.2133, ERR1022301.contigs.RAST.CDS.2725, ERR1022301.contigs.RAST.CDS.1558, ERR1022301.contigs.RAST.CDS.1700